MapMan bin: Photosynthesis > photophosphorylation > cytochrome b6/f complex
Species: Triticum dicoccoides
Database: MapMan bin assignment (PLAZA 5.0)
Identifier: 1.1.2
Parent bin: Photosynthesis > photophosphorylation
Child terms with annotated genes: Photosynthesis > photophosphorylation > cytochrome b6/f complex > apocytochrome f component PetA (1); Photosynthesis > photophosphorylation > cytochrome b6/f complex > apocytochrome b component PetB (3); Photosynthesis > photophosphorylation > cytochrome b6/f complex > Rieske iron-sulfur component PetC (2); Photosynthesis > photophosphorylation > cytochrome b6/f complex > component PetD/IV (1); Photosynthesis > photophosphorylation > cytochrome b6/f complex > component PetG/V (1); Photosynthesis > photophosphorylation > cytochrome b6/f complex > component PetL/VI (1); Photosynthesis > photophosphorylation > cytochrome b6/f complex > component PetM/VII (2); Photosynthesis > photophosphorylation > cytochrome b6/f complex > component PetN (4); Photosynthesis > photophosphorylation > cytochrome b6/f complex > assembly (27)

Photosynthesis > photophosphorylation > cytochrome b6/f complex > apocytochrome f component PetA (1):
- TRIDC3BG003890

Photosynthesis > photophosphorylation > cytochrome b6/f complex > apocytochrome b component PetB (3):
TRIDC1AG064930 TRIDC6AG028440 TRIDC6BG036190

Photosynthesis > photophosphorylation > cytochrome b6/f complex > Rieske iron-sulfur component PetC (2):
- TRIDC2BG031330
- LOC119354172 (cytochrome b6-f complex iron-sulfur subunit, chloroplastic-like)

Photosynthesis > photophosphorylation > cytochrome b6/f complex > component PetD/IV (1):
- TRIDC1AG064940

Photosynthesis > photophosphorylation > cytochrome b6/f complex > component PetG/V (1):
TRIDC3BG032940

Photosynthesis > photophosphorylation > cytochrome b6/f complex > component PetL/VI (1):
- TRIDC2AG035150

Photosynthesis > photophosphorylation > cytochrome b6/f complex > component PetM/VII (2):
LOC119303272 LOC119311937

Photosynthesis > photophosphorylation > cytochrome b6/f complex > component PetN (4):
- TRIDC4BG027040
- TRIDC4AG059790
- TRIDC7BG069340
- TRIDC5AG010600

Photosynthesis > photophosphorylation > cytochrome b6/f complex > assembly (27):
- LOC119266985 (uncharacterized LOC119266985)
- LOC119269313 (uncharacterized LOC119269313)
- LOC119274784 (uncharacterized LOC119274784)
- LOC119303291 (cytochrome c biogenesis protein CCS1, chloroplastic-like)
- LOC119308336 (cytochrome c-type biogenesis ccda-like chloroplastic protein 1)
- TRIDC1AG028530
- TRIDC1BG032890
- TRIDC2AG023620
- TRIDC2AG071820
- TRIDC2BG077730
- TRIDC3AG069080
- TRIDC3AG071590
- TRIDC3AG073130
- TRIDC3BG053970
- TRIDC3BG076690
- TRIDC3BG078430
- TRIDC3BG084280
- TRIDC4AG020340
- TRIDC4AG060070
- TRIDC5AG023110
- TRIDC5AG058600
- TRIDC5BG041190
- TRIDC5BG062780
- TRIDC5BG063000
- TRIDC5BG072670
- TRIDC6AG023780
- TRIDC7BG016060
